Anthocyanin biosynthesis (delphinidin 3-O-glucoside)

Organism: Vicia faba var. faba
Source: Plant Reactome R-VFA-1119514; GO: anthocyanin-containing compound metabolic process (GO:0046283)

Inferred computationally, by protein orthology, from the curated rice pathway; names of forms and residue numbers follow that pathway's proteins.

Parent pathway: Secondary metabolism

Steps:

Reaction 1: leucodelphinidin+O2+alpha-ketoglutarate->delphinidin+H2O+CO2+succinate
leucodelphinidin + O2 + 2OG -> delphinidin + H2O + CO2 + SUCCA
Compartment: cytosol
Catalyst: Vfaba.Hedin2.R1.1g383920, dioxygenase activity
Where:
  leucodelphinidin = flavan-3,3',4,4',5,5',7-heptol
  2OG = 2-oxoglutarate(2-)
  SUCCA = succinate(2-)

Members (1): Vfaba.Hedin2.R1.1g383920